Protein export - Avibacterium volantium
KEGG pathway avt03060
Organism: Avibacterium volantium (Prokaryotes > Bacteria > other Gammaproteobacteria > Avibacterium)
Genes are placed on KEGG's reference pathway by orthology. The organism may not use every step.
Class: Genetic Information Processing > Folding, sorting and degradation

## Genes
- secY (NCTC3438_00511): preprotein translocase subunit SecY [K03076]
- secE (NCTC3438_00446): Preprotein translocase subunit SecE [K03073]
- secG (NCTC3438_01143): Preprotein translocase band 1 subunit [K03075]
- secD (NCTC3438_01217): preprotein translocase subunit SecD [K03072]
- secF (NCTC3438_01216): preprotein translocase subunit SecF [K03074]
- yajC (NCTC3438_01218): preprotein translocase subunit YajC [K03210]
- yidC (NCTC3438_02174): Oxa1Ec [K03217]
- secA (NCTC3438_02144): preprotein translocase subunit SecA [K03070; EC 7.4.2.8]
- secB (NCTC3438_00556): Protein-export protein secB [K03071]
- ffh (NCTC3438_01991): p48 [K03106; EC 3.6.5.4]
- ftsY (NCTC3438_00619): Cell division protein FtsY [K03110]
- tatA (NCTC3438_00816): Sec-independent protein translocase protein TatA [K03116]
- tatB (NCTC3438_00817): Sec-independent protein translocase protein TatB [K03117]
- tatC (NCTC3438_00818): Sec-independent protein translocase protein TatC [K03118]
- lepB (NCTC3438_00910): Signal peptidase I [K03100; EC 3.4.21.89]
- lspA (NCTC3438_02169): Lipoprotein signal peptidase [K03101; EC 3.4.23.36]
